Ubiquinone and other terpenoid-quinone biosynthesis in Enterococcus faecalis ERR2221314
Subsystem of AGORA2 Enterococcus faecalis ERR2221314, a genome-scale metabolic model of Enterococcus faecalis ERR2221314, version 2.01. It holds 24 reactions and 6 genes.

- chorismate => 4-hydroxybenzoate + Pyruvate in the cytosol. Chorismate pyruvate lyase (EC 4.1.3.40), no gene assigned.
- 4-hydroxybenzoate + all-trans-Octaprenyl diphosphate => 3-Octaprenyl-4-hydroxybenzoate + Diphosphate in the cytosol. Hydroxybenzoate octaprenyltransferase (EC 2.5.1.39), no gene assigned.
- 3-Octaprenyl-4-hydroxybenzoate + H+ => 2-Octaprenylphenol + CO2 in the cytosol. Octaprenyl-hydroxybenzoate decarboxylase (EC 4.1.1.-), no gene assigned.
- 2-Octaprenylphenol + 2 ATP + 3 H2O + NAD+ => 2-Octaprenyl-6-hydroxyphenol + 2 ADP + 3 H+ + NADH + 2 phosphate in the cytosol. 2-Octaprenylphenol hydroxylase (anaerobic), no gene assigned.
- 2-Octaprenyl-6-hydroxyphenol + S-Adenosyl-L-methionine => 2-Octaprenyl-6-methoxyphenol + S-Adenosyl-L-homocysteine + H+ in the cytosol. 2-octaprenyl-6-hydroxyphenol methylase (EC 2.1.1.222, 2.1.1.64), no gene assigned.
- 2-Octaprenyl-6-methoxyphenol + 2 ATP + 3 H2O + NAD+ => 2-Octaprenyl-6-methoxy-1,4-benzoquinol + 2 ADP + 3 H+ + NADH + 2 phosphate in the cytosol. 2-octaprenyl-6-methoxyphenol hydroxylase (anaerobic) (EC 1.14.13.-), no gene assigned.
- 2-Octaprenyl-6-methoxy-1,4-benzoquinol + S-Adenosyl-L-methionine => 2-Octaprenyl-3-methyl-6-methoxy- 1,4-benzoquinol + S-Adenosyl-L-homocysteine + H+ in the cytosol. 2-Octaprenyl-6-methoxy-benzoquinol methylase (EC 2.1.1.201), no gene assigned.
- 2-Octaprenyl-3-methyl-6-methoxy- 1,4-benzoquinol + 2 ATP + 3 H2O + NAD+ => 2-Octaprenyl-3-methyl-5-hydroxy-6-methoxy-1,4-benzoquinol + 2 ADP + 3 H+ + NADH + 2 phosphate in the cytosol. 2-Octaprenyl-3-methyl-6-methoxy-1,4-benzoquinol hydroxylase (anaerobic) (EC 1.14.13.-), no gene assigned.
- 2-Octaprenyl-3-methyl-5-hydroxy-6-methoxy-1,4-benzoquinol + S-Adenosyl-L-methionine => S-Adenosyl-L-homocysteine + H+ + Ubiquinol-8 in the cytosol. 3-Dimethylubiquinonol 3-methyltransferase (EC 2.1.1.64), no gene assigned.
- S-Adenosyl-L-homocysteine + Menaquinol 7 + NADP+ => 2-Demethylmenaquinone 7 + S-Adenosyl-L-methionine + NADPH in the cytosol. S-adenosylmethione,2-demthylmenaquinone methyltransferase (menaquinone 7), no gene assigned.
- 2-Demethylmenaquinone 7 + CO2 + NADH + Diphosphate => 1,4-Dihydroxy-2-naphthoate + all-trans-Heptaprenyl diphosphate + NAD+ in the cytosol. 1,4-dihydroxy-2-naphthoate polyprenyltransferase (EC 2.5.1.74), no gene assigned.
- 1,4-Dihydroxy-2-naphthoate + all-trans-Octaprenyl diphosphate => 2-Demethylmenaquinone 8 + CO2 + H+ + Diphosphate in the cytosol. 1,4-dihydroxy-2-naphthoate octaprenyltransferase, no gene assigned.
- 2-Demethylmenaquinone 8 + S-Adenosyl-L-methionine <=> S-Adenosyl-L-homocysteine + H+ + Menaquinone 8 in the cytosol. S-adenosylmethione:2-demthylmenaquinone methyltransferase (menaquinone 8), no gene assigned.
- 1,4-Dihydroxy-2-naphthoate + H+ + all-trans-Octaprenyl diphosphate => 2-Demethylmenaquinol 8 + CO2 + Diphosphate in the cytosol. 1,4-dihydroxy-2-naphthoate octaprenyltransferase (EC 2.5.1.74), no gene assigned.
- 2-Demethylmenaquinol 8 + S-Adenosyl-L-methionine => S-Adenosyl-L-homocysteine + H+ + Menaquinol 8 in the cytosol. S-adenosylmethione:2-demthylmenaquinole methyltransferase (menaquinone 8) (EC 2.1.1.163), no gene assigned.
- 2-Oxoglutarate + H+ + Isochorismate <=> 2-Succinyl-6-hydroxy-2,4-cyclohexadiene-1-carboxylate + CO2 + Pyruvate in the cytosol. 2 succinyl 6 hydroxy 2 4 cyclohexadiene 1 carboxylate synthase (EC 4.2.99.20, 2.2.1.9), no gene assigned.
- 2-Succinyl-6-hydroxy-2,4-cyclohexadiene-1-carboxylate => H2O + o-Succinylbenzoate in the cytosol. O-succinylbenzoate-CoA synthase (EC 4.2.1.-), encoded by ERR2221314.contigs.RAST.CDS.1818.
- ATP + CoA + o-Succinylbenzoate => AMP + Diphosphate + O-Succinylbenzoyl-CoA in the cytosol. o-succinylbenzoate-CoA ligase (EC 6.2.1.26), encoded by ERR2221314.contigs.RAST.CDS.1814.
- H+ + O-Succinylbenzoyl-CoA => 1,4-Dihydroxy-2-naphthoyl-CoA + H2O in the cytosol. 1,4-dihydroxy-2-naphthoyl-CoA synthase, encoded by ERR2221314.contigs.RAST.CDS.1813.
- 1,4-Dihydroxy-2-naphthoyl-CoA + H2O => CoA + 1,4-Dihydroxy-2-naphthoate + H+ in the cytosol. 1,4-dihydroxy-2-naphthoyl-CoA hydrolase, no gene assigned.
- O-Succinylbenzoyl-CoA => CoA + 1,4-Dihydroxy-2-naphthoate in the cytosol. naphthoate synthase (EC 4.1.3.36), encoded by ERR2221314.contigs.RAST.CDS.1813.
- chorismate <=> Isochorismate in the cytosol. isochorismate synthase (EC 5.4.99.6), encoded by ERR2221314.contigs.RAST.CDS.1815 or ERR2221314.contigs.RAST.CDS.1815.
- 2-Oxoglutarate + H+ + Isochorismate => 2-Succinyl-5-enolpyruvyl-6-hydroxy-3-cyclohexene-1-carboxylate + CO2 in the cytosol. 2-succinyl-5-enolpyruvyl-6-hydroxy-3-cyclohexene-1-carboxylic-acid synthase (EC 2.2.1.9), encoded by ERR2221314.contigs.RAST.CDS.1816.
- 2-Succinyl-5-enolpyruvyl-6-hydroxy-3-cyclohexene-1-carboxylate => 2-Succinyl-6-hydroxy-2,4-cyclohexadiene-1-carboxylate + Pyruvate in the cytosol. 2-succinyl-6-hydroxy-2,4-cyclohexadiene-1-carboxylate synthase (EC 4.2.99.20), encoded by ERR2221314.contigs.RAST.CDS.1817.